A KEGG organism pathway
Organism: Actinotignum urinale (Prokaryotes > Bacteria > Actinomycetota > Actinotignum)
Genes are placed on KEGG's reference pathway by orthology. The organism may not use every step.
Only part of this genome's gene assignments is listed here.

Genes:
- dnaK (CJ184_002240): molecular chaperone DnaK [K04043]
- groL (CJ184_003970): chaperonin GroEL [K04077; EC 5.6.1.7]

The pathway described above: Integrated stress response (ISR) signaling pathway - Actinotignum urinale
KEGG pathway auu04156
Class: Cellular Processes > Cell growth and death
